Galactose metabolism in Segatella maculosa OT 289

Class: Carbohydrate metabolism. Proteins placed by automatic annotation (unreviewed entries).

Member: UDP-glucose 4-epimerase (EC 5.1.3.2). Genes: HMPREF9944_00074 (H1HIT0)
  UDP-alpha-D-glucose = UDP-alpha-D-galactose [RHEA:22168]
